Pathway: Sulfur relay system - Taeniopygia guttata (zebra finch)
KEGG pathway tgu04122
Organism: Taeniopygia guttata (zebra finch) (Eukaryotes > Animals > Birds > Passeriformes)
The steps and any description are KEGG's general ones. This genome's genes are matched to them by orthology.
Class: Genetic Information Processing > Folding, sorting and degradation

Ubiquitin and ubiquitin-like proteins (Ubls) are signalling messengers that control many cellular functions, such as cell proliferation, apoptosis, and DNA repair. It is suggested that Ub-protein modification evolved from prokaryotic sulfurtransfer systems. Molybdenum cofactor (Moco) and thiamin are sulfur-containing cofactors whose biosynthesis includes a key sulfur transfer step that uses unique sulfur carrier proteins, MoaD and ThiS. Ubiquitin, MoaD, and ThiS are all structurally related proteins whose C-termini are activated through adenylation by homologous E1-like enzymes. s2T biosynthesis may share similar chemistry with Moco and thiamin synthesis. In Saccharomyces cerevisiae, Urm1 and Uba4 function as part of a ubl protein conjugation system, though they have sequence homology to bacterial sulfur-transfer enzymes and the ability to function in sulfur transfer.

[Interactions and regulation (reference wiring, genes placed by orthology)]
* NFS1 activates MPST/116806607 [TST].
* MPST/116806607 [TST] activates MOCS3.
* NFS1 activates MOCS3.
* URM1 activates MOCS3.
* MOCS2 binds MOCS3.

[Genes]
* MPST (100224402): thiosulfate/3-mercaptopyruvate sulfurtransferase [K01011; EC 2.8.1.1, 2.8.1.2]
* 116806607: thiosulfate/3-mercaptopyruvate sulfurtransferase [K01011; EC 2.8.1.1, 2.8.1.2]
* MOCS2 (100190070): molybdopterin synthase catalytic subunit [K03635; EC 2.8.1.12]
* NFS1 (100220384): cysteine desulfurase [K04487; EC 2.8.1.7]
* MOCS3 (100220613): adenylyltransferase and sulfurtransferase MOCS3 [K11996; EC 2.7.7.80, 2.8.1.11]
* URM1 (101233742): ubiquitin-related modifier 1 [K12161]
* CTU2 (100231059): cytoplasmic tRNA 2-thiolation protein 2 [K14169]
